DNA replication - Bordetella pseudohinzii
KEGG pathway bpdz03030
Organism: Bordetella pseudohinzii (Prokaryotes > Bacteria > Betaproteobacteria > Bordetella)
Projected from a reference pathway through KEGG orthologs, so not all of it need apply to this organism.
Class: Genetic Information Processing > Replication and repair

[Genes]
BBN53_03000: DNA polymerase III subunit epsilon [K02342; EC 2.7.7.7]
BBN53_04850: DNA polymerase III subunit epsilon [K02342; EC 2.7.7.7]
BBN53_07025: DNA polymerase III subunit alpha [K02337; EC 2.7.7.7]
BBN53_14010: DNA polymerase III, subunit gamma and tau [K02343; EC 2.7.7.7]
BBN53_09195: DNA polymerase III subunit delta' [K02341; EC 2.7.7.7]
BBN53_04985: DNA polymerase III subunit delta [K02340; EC 2.7.7.7]
BBN53_06025: DNA polymerase III subunit chi [K02339; EC 2.7.7.7]
BBN53_00010: DNA polymerase III subunit beta [K02338; EC 2.7.7.7]
BBN53_07395: replicative DNA helicase [K02314; EC 5.6.2.3]
BBN53_05425: DNA primase [K02316; EC 2.7.7.101]
BBN53_21065: DNA primase [K02316; EC 2.7.7.101]
BBN53_20295: single-stranded DNA-binding protein [K03111]
BBN53_02985: ribonuclease HI [K03469; EC 3.1.26.4]
BBN53_09100: ribonuclease HII [K03470; EC 3.1.26.4]
BBN53_05085: DNA polymerase I [K02335; EC 2.7.7.7]
ligA (BBN53_05705): DNA ligase (NAD(+)) LigA [K01972; EC 6.5.1.2]
